Pathway: C5-Branched dibasic acid metabolism - Triticum dicoccoides (wild emmer wheat)
KEGG pathway tdc00660
Organism: Triticum dicoccoides (wild emmer wheat) (Eukaryotes > Plants > Monocots > Grass family)
Derived from the reference map by orthology, which does not show that the pathway is active here.
Class: Metabolism > Carbohydrate metabolism

Isoleucine biosynthesis, pyruvate => 2-oxobutanoate (module M00535, partly present)
1. Pyruvate => (R)-2-Methylmalate. Reaction R07399. No gene is listed for this step.
2. (R)-2-Methylmalate <=> 2-Methylmaleate. (R)-2-Methylmalate <=> 2-Methylmaleate + H2O (R03896, EC 4.2.1.35). Catalysed by 3-isopropylmalate/(R)-2-methylmalate dehydratase large subunit: 119314760, 119322119; 3-isopropylmalate/(R)-2-methylmalate dehydratase small subunit: 119317320, 119322787.
3. 2-Methylmaleate <=> D-erythro-3-Methylmalate. 2-Methylmaleate + H2O <=> D-erythro-3-Methylmalate (R03898, EC 4.2.1.35). Catalysed by 3-isopropylmalate/(R)-2-methylmalate dehydratase large subunit: 119314760, 119322119; 3-isopropylmalate/(R)-2-methylmalate dehydratase small subunit: 119317320, 119322787.
4. D-erythro-3-Methylmalate <=> 2-Oxobutanoate. 2-Oxobutanoate + CO2 + NADH + H+ <=> D-erythro-3-Methylmalate + NAD+ (R00994, EC 1.1.1.85). Catalysed by 3-isopropylmalate dehydrogenase: 119270852, 119280396, 119350033, 119357226, 119366516.

Further reactions
- Pyruvate => (S)-2-Acetolactate. (S)-2-Acetolactate + CO2 <=> 2 Pyruvate (R00226, EC 2.2.1.6). Catalysed by acetolactate synthase I/II/III large subunit: 119317723, 119323109, 119325152; acetolactate synthase I/III small subunit: 119286587, 119317067, 119322942.
